A KEGG organism pathway
Organism: Cebidichthys violaceus (monkeyface prickleback) (Eukaryotes > Animals > Fishes > other Teleostei)
Derived from the reference map by orthology, which does not show that the pathway is active here.

Reactions
* (Glc)3 (GlcNAc)2 (Man)9 (PP-Dol)1 + Protein asparagine => Dolichyl diphosphate + (Glc)3 (GlcNAc)2 (Man)9 (Asn)1. Protein asparagine + G00008 <=> Dolichyl diphosphate + G00009 (R05976, EC 2.4.99.18). Catalysed by dolichyl-diphosphooligosaccharide---protein glycosyltransferase subunit 4: ost4 (137871056); dolichyl-diphosphooligosaccharide---protein glycosyltransferase: 137872794, stt3a (137880130), 137891440; dolichyl-diphosphooligosaccharide---protein glycosyltransferase subunit 1 (ribophorin I): rpn1 (137879551); dolichyl-diphosphooligosaccharide---protein glycosyltransferase subunit 2 (ribophorin II): rpn2 (137874012); dolichyl-diphosphooligosaccharide---protein glycosyltransferase subunit DAD1/OST2: dad1 (137892687); dolichyl-diphosphooligosaccharide---protein glycosyltransferase subunit DDOST/WBP1: ddost (137889578); oligosaccharyltransferase complex subunit OSTC: ostc (137874907); transmembrane protein 258: tmem258 (137881465); dolichyl-diphosphooligosaccharide--protein glycosyltransferase subunit KCP2: krtcap2 (137891207).
* (GlcNAc)2 (Man)9 (Asn)1 => (GlcNAc)2 (Man)8 (Asn)1. H2O + G00011 <=> D-Mannose + G10694 (R06722, EC 3.2.1.209). Catalysed by endoplasmic reticulum Man9GlcNAc2 1,2-alpha-mannosidase: man1b1b (137879823), man1b1a (137888918).
* (GlcNAc)2 (Man)8 (Asn)1 => (GlcNAc)2 (Man)5 (Asn)1. G10694 + 3 H2O <=> G00012 + 3 D-Mannose (R12479, EC 3.2.1.113). Catalysed by mannosyl-oligosaccharide alpha-1,2-mannosidase: man1a2 (137868096), man1a1 (137869515), 137891387.
* (GlcNAc)2 (Man)5 (Asn)1 => (GlcNAc)3 (Man)5 (Asn)1. UDP-N-acetyl-D-glucosamine + G00012 <=> UDP + G00013 (R05983, EC 2.4.1.101). Catalysed by alpha-1,3-mannosyl-glycoprotein beta-1,2-N-acetylglucosaminyltransferase: mgat1b (137872540), mgat1a (137891607).
* (GlcNAc)3 (Man)5 (Asn)1 => (GlcNAc)3 (Man)3 (Asn)1. G00013 + 2 H2O <=> G00014 + 2 alpha-D-Mannose (R05984, EC 3.2.1.114). Catalysed by alpha-mannosidase II: man2a1 (137869407), man2a2 (137880843).
* (GlcNAc)3 (Man)3 (Asn)1 => (GlcNAc)4 (Man)3 (Asn)1. UDP-N-acetyl-D-glucosamine + G00014 <=> UDP + G00015 (R05985, EC 2.4.1.143). Catalysed by alpha-1,6-mannosyl-glycoprotein beta-1,2-N-acetylglucosaminyltransferase: si:ch73-91k6.2 (137871112), mgat2 (137871231).
* (GlcNAc)4 (Man)3 (Asn)1 => Core fucose. GDP-L-fucose + G00015 <=> GDP + Core fucose (R05988, EC 2.4.1.68). Catalysed by glycoprotein 6-alpha-L-fucosyltransferase: 137875024.
* Core fucose => (Gal)2 (GlcNAc)4 (LFuc)1 (Man)3 (Asn)1. 2 UDP-D-galactose + Core fucose <=> 2 UDP + G00017 (R05989, EC 2.4.1.38). Catalysed by beta-1,4-galactosyltransferase 1: 137871617, 137875085; beta-1,4-galactosyltransferase 2: b4galt2 (137892470); beta-1,4-galactosyltransferase 3: b4galt3 (137889497), si:dkey-199f5.8 (137891670).
* (GlcNAc)3 (Man)3 (Asn)1 => (GlcNAc)3 (LFuc)1 (Man)3 (Asn)1. GDP-L-fucose + G00014 <=> GDP + G10770 (R09319, EC 2.4.1.68). Catalysed by glycoprotein 6-alpha-L-fucosyltransferase: 137875024.
* UDP-N-acetyl-D-glucosamine + N-Acetyl-D-glucosaminyldiphosphodolichol <=> UDP + N,N'-Chitobiosyldiphosphodolichol (R05970, EC 2.4.1.141). Catalysed by beta-1,4-N-acetylglucosaminyltransferase: 137866701, 137868515, 137868518, 137868519, 137868522, zgc:92907 (137875596), 137889026, 137889058, 137889085; beta-1,4-N-acetylglucosaminyltransferase: alg14 (137871596).
* GDP-D-mannose + N,N'-Chitobiosyldiphosphodolichol <=> GDP + G00003 (R05972, EC 2.4.1.142). Catalysed by beta-1,4-mannosyltransferase: alg1 (137884123).
* GDP-D-mannose + G00003 <=> GDP + G00004 (R05973, EC 2.4.1.132). Catalysed by alpha-1,3/alpha-1,6-mannosyltransferase: alg2 (137891527).
* UDP-N-acetyl-D-glucosamine + G00015 <=> UDP + G00020 (R05987, EC 2.4.1.145). Catalysed by alpha-1,3-mannosylglycoprotein beta-1,4-N-acetylglucosaminyltransferase A/B: mgat4a (137868302), mgat4b (137870076), zgc:154054 (137875162).
* G00005 + GDP-D-mannose <=> G10526 + GDP (R06127, EC 2.4.1.131). Catalysed by alpha-1,2-mannosyltransferase: 137866188, alg11 (137879169).
* G10526 + GDP-D-mannose <=> G00006 + GDP (R06128, EC 2.4.1.131). Catalysed by alpha-1,2-mannosyltransferase: 137866188, alg11.
* GDP-D-mannose + G00004 <=> GDP + G00005 (R06238, EC 2.4.1.257). Catalysed by alpha-1,3/alpha-1,6-mannosyltransferase: alg2.
* Dolichyl phosphate D-mannose + G00006 <=> Dolichyl phosphate + G10595 (R06258, EC 2.4.1.258). Catalysed by alpha-1,3-mannosyltransferase: alg3 (137892572).
* Dolichyl phosphate D-mannose + G10596 <=> Dolichyl phosphate + G10597 (R06260, EC 2.4.1.260). Catalysed by alpha-1,6-mannosyltransferase: alg12 (137877169).
* Dolichyl phosphate D-mannose + G10597 <=> Dolichyl phosphate + G00007 (R06261, EC 2.4.1.261). Catalysed by alpha-1,2-mannosyltransferase: alg9 (137876356).

Interactions and regulation (reference wiring, genes placed by orthology)
* Key: -> activation, -| inhibition, => induced expression, =| repressed expression, --- binding, -+- dissociation, ..> indirect effect, -/- lost interaction, ... state change.
* man1b1b/man1b1a is linked to man1a2/man1a1/137891387 [MAN1A_C] (relation type not given)
* man1a2/man1a1/137891387 [MAN1A_C] is linked to mgat1b/mgat1a (relation type not given)
* mgat1b/mgat1a is linked to man2a1/man2a2 (relation type not given)
* man2a1/man2a2 is linked to mgat2/si:ch73-91k6.2 (relation type not given)

Other genes on the map
* st3gal3a (137870478): (RefSeq) ST3 beta-galactoside alpha-2,3-sialyltransferase 3a [K00781; EC 2.4.3.6]
* b4galnt4a (137881277): (RefSeq) N-acetyl-beta-glucosaminyl-glycoprotein 4-beta-N-acetylgalactosaminyltransferase 1 [K09657; EC 2.4.1.244]
* 137888454: carbohydrate 4-sulfotransferase 8 [K09672; EC 2.8.2.-]
* hexb (137869294): (RefSeq) beta-hexosaminidase subunit beta isoform X1 [K12373; EC 3.2.1.52]
* hexa (137881620): (RefSeq) beta-hexosaminidase subunit alpha [K12373; EC 3.2.1.52]
* mgat4c (137868040): (RefSeq) alpha-1,3-mannosyl-glycoprotein 4-beta-N-acetylglucosaminyltransferase C [K13748; EC 2.4.1.201, 2.4.1.145]
* 137881856: alpha-1,3-mannosyl-glycoprotein 4-beta-N-acetylglucosaminyltransferase C-like [K13748; EC 2.4.1.201, 2.4.1.145]
* 137889255: alpha-1,3-mannosyl-glycoprotein 4-beta-N-acetylglucosaminyltransferase C-like [K13748; EC 2.4.1.201, 2.4.1.145]

Name of this pathway: Various types of N-glycan biosynthesis - Cebidichthys violaceus (monkeyface prickleback)
KEGG pathway cve00513
Class: Metabolism > Glycan biosynthesis and metabolism

Modules complete in this genome
* N-glycosylation by oligosaccharyltransferase (M00072)
